Ubiquinone and other terpenoid-quinone biosynthesis in Gabonibacter massiliensis DSM 101039
Subsystem of AGORA2 Gabonibacter massiliensis DSM 101039, a genome-scale metabolic model of Gabonibacter massiliensis DSM 101039, version 2.01. It holds 17 reactions and 6 genes.
Reactions are grouped by the subsystem they have in other AGORA2 strains.

1. Hydroxybenzoate octaprenyltransferase, EC 2.5.1.39
   4-hydroxybenzoate + all-trans-Octaprenyl diphosphate → 3-Octaprenyl-4-hydroxybenzoate + Diphosphate  (cytoplasm)

2. Octaprenyl-hydroxybenzoate decarboxylase, EC 4.1.1.-
   3-Octaprenyl-4-hydroxybenzoate + H+ → 2-Octaprenylphenol + CO2  (cytoplasm)

3. 2-Octaprenylphenol hydroxylase (anaerobic)
   2-Octaprenylphenol + 2 ATP + 3 H2O + NAD+ → 2-Octaprenyl-6-hydroxyphenol + 2 ADP + 3 H+ + NADH + 2 phosphate  (cytoplasm)

4. 2-octaprenyl-6-hydroxyphenol methylase, EC 2.1.1.222, 2.1.1.64
   2-Octaprenyl-6-hydroxyphenol + S-Adenosyl-L-methionine → 2-Octaprenyl-6-methoxyphenol + S-Adenosyl-L-homocysteine + H+  (cytoplasm)

5. 2-octaprenyl-6-methoxyphenol hydroxylase (anaerobic), EC 1.14.13.-
   2-Octaprenyl-6-methoxyphenol + 2 ATP + 3 H2O + NAD+ → 2-Octaprenyl-6-methoxy-1,4-benzoquinol + 2 ADP + 3 H+ + NADH + 2 phosphate  (cytoplasm)

6. 2-Octaprenyl-6-methoxy-benzoquinol methylase, EC 2.1.1.201
   2-Octaprenyl-6-methoxy-1,4-benzoquinol + S-Adenosyl-L-methionine → 2-Octaprenyl-3-methyl-6-methoxy- 1,4-benzoquinol + S-Adenosyl-L-homocysteine + H+  (cytoplasm)

7. 2-Octaprenyl-3-methyl-6-methoxy-1,4-benzoquinol hydroxylase (anaerobic), EC 1.14.13.-
   2-Octaprenyl-3-methyl-6-methoxy- 1,4-benzoquinol + 2 ATP + 3 H2O + NAD+ → 2-Octaprenyl-3-methyl-5-hydroxy-6-methoxy-1,4-benzoquinol + 2 ADP + 3 H+ + NADH + 2 phosphate  (cytoplasm)

8. 3-Dimethylubiquinonol 3-methyltransferase, EC 2.1.1.64
   2-Octaprenyl-3-methyl-5-hydroxy-6-methoxy-1,4-benzoquinol + S-Adenosyl-L-methionine → S-Adenosyl-L-homocysteine + H+ + Ubiquinol-8  (cytoplasm)

9. isochorismate synthase, EC 5.4.99.6
   chorismate ⇌ Isochorismate  (cytoplasm)

10. 2-succinyl-5-enolpyruvyl-6-hydroxy-3-cyclohexene-1-carboxylic-acid synthase, EC 2.2.1.9
   2-Oxoglutarate + H+ + Isochorismate → 2-Succinyl-5-enolpyruvyl-6-hydroxy-3-cyclohexene-1-carboxylate + CO2  (cytoplasm)
   Genes: BN3283_RS12340

11. 2-succinyl-6-hydroxy-2,4-cyclohexadiene-1-carboxylate synthase, EC 4.2.99.20
   2-Succinyl-5-enolpyruvyl-6-hydroxy-3-cyclohexene-1-carboxylate → 2-Succinyl-6-hydroxy-2,4-cyclohexadiene-1-carboxylate + Pyruvate  (cytoplasm)

12. O-succinylbenzoate-CoA synthase, EC 4.2.1.-
   2-Succinyl-6-hydroxy-2,4-cyclohexadiene-1-carboxylate → H2O + o-Succinylbenzoate  (cytoplasm)
   Genes: BN3283_RS12350

13. o-succinylbenzoate-CoA ligase, EC 6.2.1.26
   ATP + CoA + o-Succinylbenzoate → AMP + Diphosphate + O-Succinylbenzoyl-CoA  (cytoplasm)
   Genes: BN3283_RS12355

14. 1,4-dihydroxy-2-naphthoyl-CoA synthase
   H+ + O-Succinylbenzoyl-CoA → 1,4-Dihydroxy-2-naphthoyl-CoA + H2O  (cytoplasm)
   Genes: BN3283_RS12345

15. naphthoate synthase, EC 4.1.3.36
   O-Succinylbenzoyl-CoA → CoA + 1,4-Dihydroxy-2-naphthoate  (cytoplasm)
   Genes: BN3283_RS12345

16. 1,4-dihydroxy-2-naphthoate octaprenyltransferase, EC 2.5.1.74
   1,4-Dihydroxy-2-naphthoate + H+ + all-trans-Octaprenyl diphosphate → 2-Demethylmenaquinol 8 + CO2 + Diphosphate  (cytoplasm)
   Genes: BN3283_RS04355

17. S-adenosylmethione:2-demthylmenaquinole methyltransferase (menaquinone 8), EC 2.1.1.163
   2-Demethylmenaquinol 8 + S-Adenosyl-L-methionine → S-Adenosyl-L-homocysteine + H+ + Menaquinol 8  (cytoplasm)
   Genes: BN3283_RS01365

Genes: BN3283_RS01365, BN3283_RS04355, BN3283_RS12345, BN3283_RS12340, BN3283_RS12355, BN3283_RS12350